Organism: Saccharum spontaneum
Source: MapMan bin assignment (PLAZA 5.0)

Genes assigned to this bin (9):
Sspon.03G0014720-3P, Sspon.03G0014720-3C, Sspon.03G0014720-1P, Sspon.03G0014720-2P, Sspon.03G0014720-2B, Sspon.03G0014720-5P, Sspon.03G0014720-4P, Sspon.03G0014720-4D, Sspon.03G0014720-1A

MapMan bin: Protein modification > cysteine disulfide formation > endoplasmic reticulum > protein disulfide isomerase (PDI-S)
Identifier: 18.12.1.6
Parent bin: Protein modification > cysteine disulfide formation > endoplasmic reticulum
